One subsystem of AGORA2 Clostridium viride DSM 6836, a genome-scale metabolic model of Clostridium viride DSM 6836, version 2.01: 13 reactions and 23 genes.

reaction | equation | compartment | EC | gene rule | PMID
Carbamoyl-Phosphate Synthase (Glutamine-Hydrolysing) | 2 ATP + L-glutamine + H2O + Bicarbonate → 2 ADP + Carbamoyl phosphate + L-glutamate + 2 H+ + phosphate | cytosol | 6.3.5.5 | g.240353.CDS.1991 and (g.240353.CDS.1149 or g.240353.CDS.1035 or g.240353.CDS.1148) | -
aspartate carbamoyltransferase | L-aspartate + Carbamoyl phosphate → N-Carbamoyl-L-aspartate + H+ + phosphate | cytosol | 2.1.3.2 | g.240353.CDS.1617 or g.240353.CDS.1883 | -
Dihydroorotase | (S)-dihydroorotate + H2O ⇌ N-Carbamoyl-L-aspartate + H+ | cytosol | 3.5.2.3 | g.240353.CDS.1867 | -
CTP Synthase (Glutamine) | ATP + L-glutamine + H2O + UTP → ADP + CTP + L-glutamate + 2 H+ + phosphate | cytosol | 6.3.4.2 | g.240353.CDS.2246 | -
dihydoorotic acid dehydrogenase (quinone8) | (S)-dihydroorotate + Ubiquinone-8 → Orotate + Ubiquinol-8 | cytosol | 1.3.5.2 | g.240353.CDS.1025 and g.240353.CDS.1758 | -
Orotidine-5-phosphate pyrophosphate phosphoribosyltransferase | Orotate + 5-Phospho-alpha-D-ribose 1-diphosphate → Orotidine 5-phosphate + Diphosphate | cytosol | 2.4.2.10 | g.240353.CDS.1489 or g.240353.CDS.1122 | -
Orotidine-5-Phosphate Decarboxylase | H+ + Orotidine 5-phosphate → CO2 + UMP | cytosol | 4.1.1.23 | g.240353.CDS.1884 | -
dihydroorotic acid (menaquinone-8) | (S)-dihydroorotate + Menaquinone 8 → Menaquinol 8 + Orotate | cytosol | 1.3.5.2 | g.240353.CDS.1025 and g.240353.CDS.1758 | -
thymidine kinase GTPThymidine | GTP + Thymidine → dTMP + GDP + H+ | cytosol | 2.7.1.21 | - | -
Uridine Kinase (ATP:Uridine) | ATP + Uridine → ADP + H+ + UMP | cytosol | 2.7.1.213, 2.7.1.48 | g.240353.CDS.1786 | -
uridine kinase (GTP:Uridine) | GTP + Uridine → GDP + H+ + UMP | cytosol | 2.7.1.48 | g.240353.CDS.1786 | -
uridine kinase (ITP:Uridine) | ITP(3-) + Uridine → H+ + IDP(3-) + UMP | cytosol | 2.7.1.48 | g.240353.CDS.1786 | -
yUMP synthetase | alpha-D-Ribose 5-phosphate + uracil ⇌ H2O + Pseudouridine 5-phosphate | cytosol | 4.2.1.70 | (g.240353.CDS.362 and (g.240353.CDS.1690 or g.240353.CDS.1236)) or (unknown gene and g.240353.CDS.1908 and unknown gene and (g.240353.CDS.2171 or g.240353.CDS.1822 or g.240353.CDS.19) and g.240353.CDS.1852 and g.240353.CDS.852) | -

Subsystem: Pyrimidine synthesis